Fatty acid biosynthesis in Sula dactylatra

Class: Lipid metabolism. Proteins placed by automatic annotation (unreviewed entries).

Member: 3-hydroxyacyl-[acyl-carrier-protein] dehydratase (EC 4.2.1.59); 3-oxoacyl-[acyl-carrier-protein] reductase (EC 1.1.1.100); beta-ketoacyl-[acyl-carrier-protein] synthase I (EC 2.3.1.41); [acyl-carrier-protein] S-malonyltransferase (EC 2.3.1.39); enoyl-[acyl-carrier-protein] reductase (NADPH, Re-specific) (EC 1.3.1.39); enoyl-[acyl-carrier-protein] reductase (EC 1.3.1.104); oleoyl-[acyl-carrier-protein] hydrolase (EC 3.1.2.14); [acyl-carrier-protein] S-acetyltransferase (EC 2.3.1.38). Genes: Fasn (SULDAC_R07541, A0A850ZWA3)
  a (3R)-hydroxyacyl-[ACP] = a (2E)-enoyl-[ACP] + H2O [RHEA:13097]
  (3R)-hydroxydecanoyl-[ACP] = (2E)-decenoyl-[ACP] + H2O [RHEA:41860]
  a (3R)-hydroxyacyl-[ACP] + NADP(+) = a 3-oxoacyl-[ACP] + NADPH + H(+) [RHEA:17397]
  a fatty acyl-[ACP] + malonyl-[ACP] + H(+) = a 3-oxoacyl-[ACP] + holo-[ACP] + CO2 [RHEA:22836]
  holo-[ACP] + malonyl-CoA = malonyl-[ACP] + CoA [RHEA:41792]
  hexanoyl-[ACP] + malonyl-[ACP] + H(+) = 3-oxooctanoyl-[ACP] + holo-[ACP] + CO2 [RHEA:41836]
  tetradecanoyl-[ACP] + malonyl-[ACP] + H(+) = 3-oxohexadecanoyl-[ACP] + holo-[ACP] + CO2 [RHEA:41900]
  octanoyl-[ACP] + malonyl-[ACP] + H(+) = 3-oxodecanoyl-[ACP] + holo-[ACP] + CO2 [RHEA:41852]
  dodecanoyl-[ACP] + malonyl-[ACP] + H(+) = 3-oxotetradecanoyl-[ACP] + holo-[ACP] + CO2 [RHEA:41884]
  decanoyl-[ACP] + malonyl-[ACP] + H(+) = 3-oxododecanoyl-[ACP] + holo-[ACP] + CO2 [RHEA:41868]
  butanoyl-[ACP] + malonyl-[ACP] + H(+) = 3-oxohexanoyl-[ACP] + holo-[ACP] + CO2 [RHEA:41820]
  a 2,3-saturated acyl-[ACP] + NADP(+) = a (2E)-enoyl-[ACP] + NADPH + H(+) [RHEA:22564]
  (3R)-hydroxyhexadecanoyl-[ACP] = (2E)-hexadecenoyl-[ACP] + H2O [RHEA:41908]
  (3R)-hydroxytetradecanoyl-[ACP] = (2E)-tetradecenoyl-[ACP] + H2O [RHEA:41892]
  (2E)-butenoyl-[ACP] + NADPH + H(+) = butanoyl-[ACP] + NADP(+) [RHEA:41812]
  3-oxobutanoyl-[ACP] + NADPH + H(+) = (3R)-hydroxybutanoyl-[ACP] + NADP(+) [RHEA:41804]
  (3R)-hydroxyoctanoyl-[ACP] = (2E)-octenoyl-[ACP] + H2O [RHEA:41844]
  (3R)-hydroxybutanoyl-[ACP] = (2E)-butenoyl-[ACP] + H2O [RHEA:41808]
  3-oxooctanoyl-[ACP] + NADPH + H(+) = (3R)-hydroxyoctanoyl-[ACP] + NADP(+) [RHEA:41840]
  (3R)-hydroxyhexanoyl-[ACP] = (2E)-hexenoyl-[ACP] + H2O [RHEA:41828]
  3-oxodecanoyl-[ACP] + NADPH + H(+) = (3R)-hydroxydecanoyl-[ACP] + NADP(+) [RHEA:41856]
  3-oxohexadecanoyl-[ACP] + NADPH + H(+) = (3R)-hydroxyhexadecanoyl-[ACP] + NADP(+) [RHEA:41904]
  (3R)-hydroxydodecanoyl-[ACP] = (2E)-dodecenoyl-[ACP] + H2O [RHEA:41876]
  3-oxohexanoyl-[ACP] + NADPH + H(+) = (3R)-hydroxyhexanoyl-[ACP] + NADP(+) [RHEA:41824]
  hexadecanoyl-[ACP] + malonyl-[ACP] + H(+) = 3-oxooctadecanoyl-[ACP] + holo-[ACP] + CO2 [RHEA:41916]
  3-oxooctadecanoyl-[ACP] + NADPH + H(+) = (3R)-hydroxyoctadecanoyl-[ACP] + NADP(+) [RHEA:41920]
  (2E)-octadecenoyl-[ACP] + NADPH + H(+) = octadecanoyl-[ACP] + NADP(+) [RHEA:41928]
  (2E)-tetradecenoyl-[ACP] + NADPH + H(+) = tetradecanoyl-[ACP] + NADP(+) [RHEA:41896]
  hexadecanoyl-[ACP] + H2O = hexadecanoate + holo-[ACP] + H(+) [RHEA:41932]
  (2E)-decenoyl-[ACP] + NADPH + H(+) = decanoyl-[ACP] + NADP(+) [RHEA:41864]
  (2E)-dodecenoyl-[ACP] + NADPH + H(+) = dodecanoyl-[ACP] + NADP(+) [RHEA:41880]
  (2E)-octenoyl-[ACP] + NADPH + H(+) = octanoyl-[ACP] + NADP(+) [RHEA:41848]
  (3R)-hydroxyoctadecanoyl-[ACP] = (2E)-octadecenoyl-[ACP] + H2O [RHEA:41924]
  tetradecanoyl-[ACP] + H2O = tetradecanoate + holo-[ACP] + H(+) [RHEA:30123]
  acetyl-[ACP] + malonyl-[ACP] + H(+) = 3-oxobutanoyl-[ACP] + holo-[ACP] + CO2 [RHEA:41800]
  3-oxotetradecanoyl-[ACP] + NADPH + H(+) = (3R)-hydroxytetradecanoyl-[ACP] + NADP(+) [RHEA:41888]
  holo-[ACP] + acetyl-CoA = acetyl-[ACP] + CoA [RHEA:41788]
  3-oxododecanoyl-[ACP] + NADPH + H(+) = (3R)-hydroxydodecanoyl-[ACP] + NADP(+) [RHEA:41872]
  (2E)-hexenoyl-[ACP] + NADPH + H(+) = hexanoyl-[ACP] + NADP(+) [RHEA:41832]
  (2E)-hexadecenoyl-[ACP] + NADPH + H(+) = hexadecanoyl-[ACP] + NADP(+) [RHEA:41912]
Member: [acyl-carrier-protein] S-malonyltransferase (EC 2.3.1.39). Genes: Patk (SULDAC_R10548, A0A851ADI4), Mcat (SULDAC_R03435, A0A851AHT7)
  holo-[ACP] + malonyl-CoA = malonyl-[ACP] + CoA [RHEA:41792]
Member: very-long-chain (3R)-3-hydroxyacyl-CoA dehydratase (EC 4.2.1.134). Genes: Hacd3 (SULDAC_R05741, A0A851A1T7), Hacd4 (SULDAC_R02291, A0A851AFD4), Hacd1 (SULDAC_R13084, A0A851AH46)
  a very-long-chain (3R)-3-hydroxyacyl-CoA = a very-long-chain (2E)-enoyl-CoA + H2O [RHEA:45812]
  (3R)-hydroxyhexadecanoyl-CoA = (2E)-hexadecenoyl-CoA + H2O [RHEA:39159]
